AGORA2 Blautia luti ERR1022471: Transport, extracellular (part 2 of 2)
Organism: Blautia luti ERR1022471
124 reactions and 119 genes.

- ATP [cytosol] + Glycyl-L-tyrosine [extracellular space] + H2O [cytosol] → ADP [cytosol] + Glycyl-L-tyrosine [cytosol] + H+ [cytosol] + phosphate [cytosol]. Glycyl-L-tyrosine transport via ABC system, encoded by (ERR1022471.contigs.RAST.CDS.2523 or ERR1022471.contigs.RAST.CDS.2366 or ERR1022471.contigs.RAST.CDS.3400 or ERR1022471.contigs.RAST.CDS.163 or ERR1022471.contigs.RAST.CDS.3364) or ERR1022471.contigs.RAST.CDS.165 or (ERR1022471.contigs.RAST.CDS.3402 or ERR1022471.contigs.RAST.CDS.162 or ERR1022471.contigs.RAST.CDS.2367 or ERR1022471.contigs.RAST.CDS.2522) or (ERR1022471.contigs.RAST.CDS.666 or ERR1022471.contigs.RAST.CDS.3405 or ERR1022471.contigs.RAST.CDS.161 or ERR1022471.contigs.RAST.CDS.3362). MetaNetX MNXR29611.
- H2O [extracellular space] ⇌ H2O [cytosol]. H2O Transport via Diffusion, no gene assigned. MetaNetX MNXR98641.
- Hydrogen [cytosol] ⇌ Hydrogen [extracellular space]. hydrogen transport, no gene assigned. MetaNetX MNXR69200.
- ATP [cytosol] + H2O [cytosol] + Protoheme [extracellular space] → ADP [cytosol] + H+ [cytosol] + Protoheme [cytosol] + phosphate [cytosol]. Heme transport via ABC system (EC 3.6.3.41), no gene assigned. MetaNetX MNXR76153.
- ATP [cytosol] + H2O [cytosol] + Hg2+ [cytosol] → ADP [cytosol] + H+ [cytosol] + Hg2+ [extracellular space] + phosphate [cytosol]. Mercury (Hg+2) ABC transporter, encoded by ERR1022471.contigs.RAST.CDS.2170 or ERR1022471.contigs.RAST.CDS.3532 or ERR1022471.contigs.RAST.CDS.3468 or ERR1022471.contigs.RAST.CDS.3409 or ERR1022471.contigs.RAST.CDS.556 or ERR1022471.contigs.RAST.CDS.658 or ERR1022471.contigs.RAST.CDS.2666 or ERR1022471.contigs.RAST.CDS.3450 or ERR1022471.contigs.RAST.CDS.3029. MetaNetX MNXR2956.
- ATP [cytosol] + H2O [cytosol] + L-histidine [extracellular space] → ADP [cytosol] + H+ [cytosol] + L-histidine [cytosol] + phosphate [cytosol]. L-histidine transport via ABC system (EC 3.6.3.21), encoded by ERR1022471.contigs.RAST.CDS.1659. MetaNetX MNXR2971.
- Hypoxanthine [extracellular space] ⇌ Hypoxanthine [cytosol]. Hypoxanthine Transport, encoded by ERR1022471.contigs.RAST.CDS.316. MetaNetX MNXR100749.
- ATP [cytosol] + H2O [cytosol] + L-isoleucine [extracellular space] → ADP [cytosol] + H+ [cytosol] + L-isoleucine [cytosol] + phosphate [cytosol]. L-isoleucine transport via ABC system, encoded by ERR1022471.contigs.RAST.CDS.3836 or ERR1022471.contigs.RAST.CDS.3832 or ERR1022471.contigs.RAST.CDS.3834 or ERR1022471.contigs.RAST.CDS.3835 or ERR1022471.contigs.RAST.CDS.3833. MetaNetX MNXR3094.
- ATP [cytosol] + H2O [cytosol] + Lactose [extracellular space] → ADP [cytosol] + H+ [cytosol] + Lactose [cytosol] + phosphate [cytosol]. lactose transport via ABC system (import), no gene assigned. MetaNetX MNXR3207.
- ATP [cytosol] + H2O [cytosol] + L-leucine [extracellular space] → ADP [cytosol] + H+ [cytosol] + L-leucine [cytosol] + phosphate [cytosol]. L-leucine transport via ABC system, encoded by ERR1022471.contigs.RAST.CDS.3836 or ERR1022471.contigs.RAST.CDS.3832 or ERR1022471.contigs.RAST.CDS.3834 or ERR1022471.contigs.RAST.CDS.3835 or ERR1022471.contigs.RAST.CDS.3833. MetaNetX MNXR3222.
- H+ [extracellular space] + L-lactate [extracellular space] ⇌ H+ [cytosol] + L-lactate [cytosol]. L-Lactate Reversible Transport via Proton Symport, no gene assigned. MetaNetX MNXR101277.
- ATP [cytosol] + H2O [cytosol] + Maltohexaose [extracellular space] → ADP [cytosol] + H+ [cytosol] + Maltohexaose [cytosol] + phosphate [cytosol]. maltohexaose transport via ABC system, encoded by (ERR1022471.contigs.RAST.CDS.2924 or ERR1022471.contigs.RAST.CDS.3294) or (ERR1022471.contigs.RAST.CDS.3475 or ERR1022471.contigs.RAST.CDS.2925 or ERR1022471.contigs.RAST.CDS.3295) or ERR1022471.contigs.RAST.CDS.3293. MetaNetX MNXR55687.
- ATP [cytosol] + H2O [cytosol] + maltotriose [extracellular space] → ADP [cytosol] + H+ [cytosol] + maltotriose [cytosol] + phosphate [cytosol]. Maltotriose transport via ABC system (EC 3.6.3), encoded by unknown gene and (ERR1022471.contigs.RAST.CDS.3294 or ERR1022471.contigs.RAST.CDS.2924) and (ERR1022471.contigs.RAST.CDS.2925 or ERR1022471.contigs.RAST.CDS.3475 or ERR1022471.contigs.RAST.CDS.3295) and ERR1022471.contigs.RAST.CDS.3293. MetaNetX MNXR55689.
- ATP [cytosol] + H2O [cytosol] + Maltose [extracellular space] → ADP [cytosol] + H+ [cytosol] + Maltose [cytosol] + phosphate [cytosol]. maltose transport via ABC system (EC 3.6.3.19), encoded by (ERR1022471.contigs.RAST.CDS.3620 and (ERR1022471.contigs.RAST.CDS.350 or ERR1022471.contigs.RAST.CDS.3619) and ERR1022471.contigs.RAST.CDS.3618) or ERR1022471.contigs.RAST.CDS.3081 or ((ERR1022471.contigs.RAST.CDS.3294 or ERR1022471.contigs.RAST.CDS.2924) and (ERR1022471.contigs.RAST.CDS.3295 or ERR1022471.contigs.RAST.CDS.2925 or ERR1022471.contigs.RAST.CDS.3475) and ERR1022471.contigs.RAST.CDS.3293). MetaNetX MNXR3403.
- Maltose [extracellular space] + Phosphoenolpyruvate [cytosol] → Maltose 6-phosphate [cytosol] + Pyruvate [cytosol]. maltose transport via PEP:Pyr PTS, encoded by ERR1022471.contigs.RAST.CDS.1508 and ERR1022471.contigs.RAST.CDS.4168 and (ERR1022471.contigs.RAST.CDS.813 or ERR1022471.contigs.RAST.CDS.1507 or ERR1022471.contigs.RAST.CDS.4207) and ERR1022471.contigs.RAST.CDS.4168. MetaNetX MNXR3404.
- ATP [cytosol] + H2O [cytosol] + mannotriose (beta-1,4) [extracellular space] → ADP [cytosol] + H+ [cytosol] + mannotriose (beta-1,4) [cytosol] + phosphate [cytosol]. mannotriose transport via ABC transporter, no gene assigned.
- ATP [cytosol] + H2O [cytosol] + D-Mannose [extracellular space] → ADP [cytosol] + H+ [cytosol] + D-Mannose [cytosol] + phosphate [cytosol]. mannose transport via ABC transporter, no gene assigned.
- D-Mannose [extracellular space] + Phosphoenolpyruvate [cytosol] → D-Mannose 6-phosphate [cytosol] + Pyruvate [cytosol]. D-mannose transport via PEP:Pyr PTS, encoded by unknown gene and ERR1022471.contigs.RAST.CDS.1508 and unknown genes and (ERR1022471.contigs.RAST.CDS.1507 or ERR1022471.contigs.RAST.CDS.4207 or ERR1022471.contigs.RAST.CDS.813). MetaNetX MNXR3429.
- ATP [cytosol] + H2O [cytosol] + L-methionyl-L-alanine [extracellular space] → ADP [cytosol] + H+ [cytosol] + L-methionyl-L-alanine [cytosol] + phosphate [cytosol]. L-methionyl-L-alanine transport via ABC system, encoded by (ERR1022471.contigs.RAST.CDS.3400 or ERR1022471.contigs.RAST.CDS.2523 or ERR1022471.contigs.RAST.CDS.2366 or ERR1022471.contigs.RAST.CDS.163 or ERR1022471.contigs.RAST.CDS.3364) or ERR1022471.contigs.RAST.CDS.165 or (ERR1022471.contigs.RAST.CDS.3402 or ERR1022471.contigs.RAST.CDS.2522 or ERR1022471.contigs.RAST.CDS.2367 or ERR1022471.contigs.RAST.CDS.162) or (ERR1022471.contigs.RAST.CDS.161 or ERR1022471.contigs.RAST.CDS.3362 or ERR1022471.contigs.RAST.CDS.666 or ERR1022471.contigs.RAST.CDS.3405). MetaNetX MNXR79907.
- ATP [cytosol] + H2O [cytosol] + D-Methionine [extracellular space] → ADP [cytosol] + H+ [cytosol] + D-Methionine [cytosol] + phosphate [cytosol]. D-methionine transport via ABC system, encoded by unknown gene and ERR1022471.contigs.RAST.CDS.1336 and ERR1022471.contigs.RAST.CDS.1335. MetaNetX MNXR3489.
- ATP [cytosol] + H2O [cytosol] + L-Methionine Sulfoxide [extracellular space] → ADP [cytosol] + H+ [cytosol] + L-Methionine Sulfoxide [cytosol] + phosphate [cytosol]. L-methionine S-oxide transport via ABC system, encoded by unknown gene and ERR1022471.contigs.RAST.CDS.1336 and ERR1022471.contigs.RAST.CDS.1335. MetaNetX MNXR3496.
- ATP [cytosol] + H2O [cytosol] + L-methionine-R-sulfoxide [extracellular space] → ADP [cytosol] + H+ [cytosol] + L-methionine-R-sulfoxide [cytosol] + phosphate [cytosol]. L-methionine R-oxide transport via ABC system, encoded by unknown gene and ERR1022471.contigs.RAST.CDS.1335 and ERR1022471.contigs.RAST.CDS.1336. MetaNetX MNXR27805.
- ATP [cytosol] + H2O [cytosol] + L-methionine [extracellular space] → ADP [cytosol] + H+ [cytosol] + L-methionine [cytosol] + phosphate [cytosol]. L-methionine transport via ABC system, encoded by unknown gene and ERR1022471.contigs.RAST.CDS.1335 and ERR1022471.contigs.RAST.CDS.1336. MetaNetX MNXR3503.
- Menaquinone 7 [extracellular space] → Menaquinone 7 [cytosol]. Menaquinone secretion (menaquinone 7), no gene assigned. MetaNetX MNXR80882.
- D-Mannitol [extracellular space] + Phosphoenolpyruvate [cytosol] → D-Mannitol 1-phosphate [cytosol] + Pyruvate [cytosol]. mannitol transport via PEP:Pyr PTS, encoded by (ERR1022471.contigs.RAST.CDS.4207 or ERR1022471.contigs.RAST.CDS.1507 or ERR1022471.contigs.RAST.CDS.813) and unknown genes and ERR1022471.contigs.RAST.CDS.1508. MetaNetX MNXR38088.
- H+ [extracellular space] + Mn2+ [extracellular space] → H+ [cytosol] + Mn2+ [cytosol]. manganese transport in via proton symport, no gene assigned. MetaNetX MNXR69476.
- ATP [cytosol] + H2O [cytosol] + Molybdate [extracellular space] → ADP [cytosol] + H+ [cytosol] + Molybdate [cytosol] + phosphate [cytosol]. molybdate transport via ABC system (EC 3.6.3.29), encoded by ERR1022471.contigs.RAST.CDS.3088. MetaNetX MNXR3623.
- H+ [extracellular space] + Sodium [cytosol] ⇌ H+ [cytosol] + Sodium [extracellular space]. Sodium Proton Antiporter (H:Na Is 1:1), encoded by ERR1022471.contigs.RAST.CDS.4180 or (ERR1022471.contigs.RAST.CDS.4180 and unknown gene). MetaNetX MNXR101803.
- Ammonium [extracellular space] ⇌ Ammonium [cytosol]. Transport of Ammonium ion (EC 3.2.1.18), no gene assigned. MetaNetX MNXR82602.
- H+ [extracellular space] + Nitrite [extracellular space] ⇌ H+ [cytosol] + Nitrite [cytosol]. nitrite transport in via proton symport, reversible, encoded by ERR1022471.contigs.RAST.CDS.81. MetaNetX MNXR101984.
- ATP [cytosol] + H2O [cytosol] + Nitrate [extracellular space] → ADP [cytosol] + H+ [cytosol] + Nitrate [cytosol] + phosphate [cytosol]. nitrate transport via ABC system, encoded by ERR1022471.contigs.RAST.CDS.2895. MetaNetX MNXR19979.
- O2 [extracellular space] → O2 [cytosol]. O2 transport in via diffusion, no gene assigned.
- H+ [extracellular space] + octadecanoate (n-C18:0) [extracellular space] → H+ [cytosol] + octadecanoate (n-C18:0) [cytosol]. Octadecanoate transport via proton symport, no gene assigned. MetaNetX MNXR3943.
- ATP [cytosol] + H2O [cytosol] + Lead [cytosol] → ADP [cytosol] + H+ [cytosol] + Lead [extracellular space] + phosphate [cytosol]. Lead (Pb+2) ABC transporter, encoded by ERR1022471.contigs.RAST.CDS.658 or ERR1022471.contigs.RAST.CDS.3450 or ERR1022471.contigs.RAST.CDS.2666 or ERR1022471.contigs.RAST.CDS.3029 or ERR1022471.contigs.RAST.CDS.556 or ERR1022471.contigs.RAST.CDS.3409 or ERR1022471.contigs.RAST.CDS.3468 or ERR1022471.contigs.RAST.CDS.2170 or ERR1022471.contigs.RAST.CDS.3532. MetaNetX MNXR94339.
- H+ [extracellular space] + L-phenylalanine [extracellular space] ⇌ H+ [cytosol] + L-phenylalanine [cytosol]. L-phenylalanine reversible transport via proton symport, no gene assigned. MetaNetX MNXR29122.
- ATP [cytosol] + H2O [cytosol] + phosphate [extracellular space] → ADP [cytosol] + H+ [cytosol] + 2 phosphate [cytosol]. phosphate transport via ABC system (EC 3.6.3.27), encoded by ERR1022471.contigs.RAST.CDS.3611 and ERR1022471.contigs.RAST.CDS.3609 and ERR1022471.contigs.RAST.CDS.3612 and ERR1022471.contigs.RAST.CDS.3610. MetaNetX MNXR4293.
- 3 Sodium [extracellular space] + phosphate [extracellular space] → 3 Sodium [cytosol] + phosphate [cytosol]. PIt7ir, encoded by ERR1022471.contigs.RAST.CDS.2477 or ERR1022471.contigs.RAST.CDS.1253.
- Sodium [extracellular space] + (R)-Pantothenate [extracellular space] → Sodium [cytosol] + (R)-Pantothenate [cytosol]. Pantothenate sodium symporter, encoded by ERR1022471.contigs.RAST.CDS.614. MetaNetX MNXR103054.
- Sodium [extracellular space] + L-proline [extracellular space] ⇌ Sodium [cytosol] + L-proline [cytosol]. proline transporter, encoded by ERR1022471.contigs.RAST.CDS.3042. MetaNetX MNXR4455.
- ATP [cytosol] + H2O [cytosol] + Putrescine [extracellular space] → ADP [cytosol] + H+ [cytosol] + phosphate [cytosol] + Putrescine [cytosol]. Putrescine-ABC transport (EC 3.6.3.31), encoded by (ERR1022471.contigs.RAST.CDS.4209 or ERR1022471.contigs.RAST.CDS.4208) and (ERR1022471.contigs.RAST.CDS.4211 or ERR1022471.contigs.RAST.CDS.4214) and ERR1022471.contigs.RAST.CDS.4212 and unknown genes and (ERR1022471.contigs.RAST.CDS.4213 or ERR1022471.contigs.RAST.CDS.4210). MetaNetX MNXR29076.
- ATP [cytosol] + H2O [cytosol] + Raffinose [extracellular space] → ADP [cytosol] + H+ [cytosol] + phosphate [cytosol] + Raffinose [cytosol]. raffinose transport via ABC system (import), no gene assigned.
- H+ [extracellular space] + Riboflavin [extracellular space] ⇌ H+ [cytosol] + Riboflavin [cytosol]. riboflavin transport in via proton symport reversible, encoded by ERR1022471.contigs.RAST.CDS.4125. MetaNetX MNXR4624.
- Phosphoenolpyruvate [cytosol] + Salicin [extracellular space] → Pyruvate [cytosol] + Salicin 6-phosphate [cytosol]. salicin transport via PEP:Pyr PTS, encoded by unknown gene and ERR1022471.contigs.RAST.CDS.1508 and unknown genes and (ERR1022471.contigs.RAST.CDS.813 or ERR1022471.contigs.RAST.CDS.4207 or ERR1022471.contigs.RAST.CDS.1507). MetaNetX MNXR55898.
- Phosphoenolpyruvate [cytosol] + D-glucitol [extracellular space] → Pyruvate [cytosol] + D-Sorbitol 6-phosphate [cytosol]. D sorbitol transport via PEPPyr PTS, encoded by unknown gene and (ERR1022471.contigs.RAST.CDS.4207 or ERR1022471.contigs.RAST.CDS.1507 or ERR1022471.contigs.RAST.CDS.813) and ERR1022471.contigs.RAST.CDS.1508 and unknown genes. MetaNetX MNXR4785.
- H+ [extracellular space] + L-serine [extracellular space] ⇌ H+ [cytosol] + L-serine [cytosol]. L-serine reversible transport via proton symport, no gene assigned. MetaNetX MNXR104352.
- ATP [cytosol] + H2O [cytosol] + Siroheme [extracellular space] → ADP [cytosol] + H+ [cytosol] + phosphate [cytosol] + Siroheme [cytosol]. Siroheme transport via ABC system, no gene assigned.
- ATP [cytosol] + H2O [cytosol] + Spermidine [extracellular space] → ADP [cytosol] + H+ [cytosol] + phosphate [cytosol] + Spermidine [cytosol]. spermidine transport via ABC system (EC 3.6.3.31), encoded by ERR1022471.contigs.RAST.CDS.4212 and unknown genes and (ERR1022471.contigs.RAST.CDS.4210 or ERR1022471.contigs.RAST.CDS.4213) and unknown gene and (ERR1022471.contigs.RAST.CDS.4209 or ERR1022471.contigs.RAST.CDS.4208) and (ERR1022471.contigs.RAST.CDS.4211 or ERR1022471.contigs.RAST.CDS.4214). MetaNetX MNXR29075.
- ATP [cytosol] + H2O [cytosol] + Stachyose [extracellular space] → ADP [cytosol] + H+ [cytosol] + phosphate [cytosol] + Stachyose [cytosol]. stachyose transport via ABC system (import), no gene assigned.
- H+ [extracellular space] + Succinate [extracellular space] ⇌ H+ [cytosol] + Succinate [cytosol]. succinate transport via proton symport, no gene assigned. MetaNetX MNXR4949.
- Phosphoenolpyruvate [cytosol] + Sucrose [extracellular space] → Pyruvate [cytosol] + Sucrose 6-phosphate [cytosol]. sucrose transport via PEP:Pyr PTS (EC 2.7.1.69), encoded by (ERR1022471.contigs.RAST.CDS.813 or ERR1022471.contigs.RAST.CDS.4207 or ERR1022471.contigs.RAST.CDS.1507) and ERR1022471.contigs.RAST.CDS.3282 and ERR1022471.contigs.RAST.CDS.1508 and ERR1022471.contigs.RAST.CDS.3282. MetaNetX MNXR4963.
- ATP [cytosol] + H2O [cytosol] + sulfate [extracellular space] → ADP [cytosol] + H+ [cytosol] + phosphate [cytosol] + sulfate [cytosol]. sulfate transport via ABC system (EC 3.6.3.25), encoded by ERR1022471.contigs.RAST.CDS.2556 and ERR1022471.contigs.RAST.CDS.2558 and ERR1022471.contigs.RAST.CDS.2555 and ERR1022471.contigs.RAST.CDS.2557. MetaNetX MNXR4968.
- ATP [cytosol] + H2O [cytosol] + Taurine [extracellular space] → ADP [cytosol] + H+ [cytosol] + phosphate [cytosol] + Taurine [cytosol]. taurine transport via ABC system (EC 3.6.3.36), encoded by ERR1022471.contigs.RAST.CDS.2895. MetaNetX MNXR4988.
- Phosphoenolpyruvate [cytosol] + Trehalose [extracellular space] → Pyruvate [cytosol] + alpha,alpha-Trehalose 6-phosphate [cytosol]. trehalose transport via PEP:Pyr PTS (EC 2.7.1.69), encoded by ERR1022471.contigs.RAST.CDS.1508 and ERR1022471.contigs.RAST.CDS.670 and (ERR1022471.contigs.RAST.CDS.813 or ERR1022471.contigs.RAST.CDS.4207 or ERR1022471.contigs.RAST.CDS.1507) and ERR1022471.contigs.RAST.CDS.670. MetaNetX MNXR5126.
- ATP [cytosol] + H2O [cytosol] + thiosulfate(2-) [extracellular space] → ADP [cytosol] + H+ [cytosol] + phosphate [cytosol] + thiosulfate(2-) [cytosol]. thiosulfate transport via ABC system (EC 3.6.3.25), encoded by ERR1022471.contigs.RAST.CDS.2558 or ERR1022471.contigs.RAST.CDS.2555. MetaNetX MNXR5156.
- H+ [extracellular space] + tetradecanoate (n-C14:0) [extracellular space] → H+ [cytosol] + tetradecanoate (n-C14:0) [cytosol]. Tetradecanoate transport via proton symport, no gene assigned. MetaNetX MNXR5159.
- H+ [extracellular space] + L-tyrosine [extracellular space] ⇌ H+ [cytosol] + L-tyrosine [cytosol]. L-tyrosine reversible transport via proton symport, no gene assigned. MetaNetX MNXR5180.
- Urea [extracellular space] ⇌ Urea [cytosol]. Urea Transport via Facilitate Diffusion, encoded by ERR1022471.contigs.RAST.CDS.3597. MetaNetX MNXR105156.
- ATP [cytosol] + H2O [cytosol] + L-valine [extracellular space] → ADP [cytosol] + H+ [cytosol] + phosphate [cytosol] + L-valine [cytosol]. L-valine transport via ABC system, encoded by ERR1022471.contigs.RAST.CDS.3836 or ERR1022471.contigs.RAST.CDS.3832 or ERR1022471.contigs.RAST.CDS.3834 or ERR1022471.contigs.RAST.CDS.3835 or ERR1022471.contigs.RAST.CDS.3833. MetaNetX MNXR5322.
- H+ [extracellular space] + Xanthine [extracellular space] → H+ [cytosol] + Xanthine [cytosol]. xanthine transport in via proton symport, encoded by ERR1022471.contigs.RAST.CDS.2381.
- ATP [cytosol] + H2O [cytosol] + aldehydo-D-xylose [extracellular space] → ADP [cytosol] + H+ [cytosol] + phosphate [cytosol] + aldehydo-D-xylose [cytosol]. D-xylose transport via ABC system, encoded by unknown gene and ERR1022471.contigs.RAST.CDS.3846 and unknown gene. MetaNetX MNXR79874.
- aldehydo-D-xylose [extracellular space] ⇌ aldehydo-D-xylose [cytosol]. D-Xylose Reversible Transport, encoded by ERR1022471.contigs.RAST.CDS.931. MetaNetX MNXR105270.
- ATP [cytosol] + H2O [cytosol] + Zinc [extracellular space] → ADP [cytosol] + H+ [cytosol] + phosphate [cytosol] + Zinc [cytosol]. zinc transport via ABC system (EC 3.6.3.5), encoded by unknown gene and ERR1022471.contigs.RAST.CDS.2897 and unknown gene. MetaNetX MNXR5385.
- L-glutamate [extracellular space] + Sodium [extracellular space] → L-glutamate [cytosol] + Sodium [cytosol]. Major Facilitator (Mfs) Tcdb:2.A.18.6.3, encoded by ERR1022471.contigs.RAST.CDS.2400 or ERR1022471.contigs.RAST.CDS.3250.
- Chloride [extracellular space] ⇌ Chloride [cytosol]. Major Facilitator(MFS) TCDB:2.A.1.14.6, encoded by ERR1022471.contigs.RAST.CDS.3191 or ERR1022471.contigs.RAST.CDS.3483. MetaNetX MNXR1218.
- ATP [cytosol] + Cu2+ [extracellular space] + H2O [cytosol] → ADP [cytosol] + Cu2+ [cytosol] + H+ [cytosol] + phosphate [cytosol]. Copper transport via ABC system (EC 3.6.3.4), encoded by ERR1022471.contigs.RAST.CDS.2170 or ERR1022471.contigs.RAST.CDS.3532 or ERR1022471.contigs.RAST.CDS.3468 or ERR1022471.contigs.RAST.CDS.3409 or ERR1022471.contigs.RAST.CDS.556 or ERR1022471.contigs.RAST.CDS.658 or ERR1022471.contigs.RAST.CDS.2666 or ERR1022471.contigs.RAST.CDS.3450 or ERR1022471.contigs.RAST.CDS.3029. MetaNetX MNXR19990.
- ATP [cytosol] + Cu2+ [cytosol] + H2O [cytosol] → ADP [cytosol] + Cu2+ [extracellular space] + H+ [cytosol] + phosphate [cytosol]. Copper export via ATPase (EC 3.6.3, 3.6.3.4), encoded by ERR1022471.contigs.RAST.CDS.3409 or ERR1022471.contigs.RAST.CDS.556 or ERR1022471.contigs.RAST.CDS.658 or ERR1022471.contigs.RAST.CDS.3450 or ERR1022471.contigs.RAST.CDS.2666 or ERR1022471.contigs.RAST.CDS.3029 or ERR1022471.contigs.RAST.CDS.2170 or ERR1022471.contigs.RAST.CDS.3532 or ERR1022471.contigs.RAST.CDS.3468. MetaNetX MNXR19990.
- potassium [extracellular space] ⇌ potassium [cytosol]. potassium transport via uniport reversible (facilitated diffusion), no gene assigned. MetaNetX MNXR3189.
- H+ [extracellular space] + potassium [cytosol] → H+ [cytosol] + potassium [extracellular space]. potassium proton antiporter irreversible, encoded by ERR1022471.contigs.RAST.CDS.3223 or (ERR1022471.contigs.RAST.CDS.3316 or ERR1022471.contigs.RAST.CDS.1649) or (ERR1022471.contigs.RAST.CDS.3317 or ERR1022471.contigs.RAST.CDS.3222 or ERR1022471.contigs.RAST.CDS.1648).
- ATP [cytosol] + H2O [cytosol] + magnesium [extracellular space] → ADP [cytosol] + H+ [cytosol] + magnesium [cytosol] + phosphate [cytosol]. magnesium transport via ABC system (EC 3.6.3.2), no gene assigned. MetaNetX MNXR3513.
- magnesium [cytosol] ⇌ magnesium [extracellular space]. magnesium transport in/out via permease (no H+), encoded by ERR1022471.contigs.RAST.CDS.3209. MetaNetX MNXR3516.
- ATP [cytosol] + H2O [cytosol] + D-ribose [cytosol] → ADP [cytosol] + H+ [cytosol] + phosphate [cytosol] + D-ribose [extracellular space]. D-ribose transport out via ABC system, encoded by unknown genes and (ERR1022471.contigs.RAST.CDS.333 or ERR1022471.contigs.RAST.CDS.220) and (ERR1022471.contigs.RAST.CDS.334 or ERR1022471.contigs.RAST.CDS.3631 or ERR1022471.contigs.RAST.CDS.2562 or ERR1022471.contigs.RAST.CDS.2564 or ERR1022471.contigs.RAST.CDS.221 or ERR1022471.contigs.RAST.CDS.1571). MetaNetX MNXR69860.
- ATP [cytosol] + H2O [cytosol] + D-ribose [extracellular space] → ADP [cytosol] + H+ [cytosol] + phosphate [cytosol] + D-ribose [cytosol]. D-ribose transport via ABC system (EC 3.6.3.17), encoded by unknown gene and (ERR1022471.contigs.RAST.CDS.334 or ERR1022471.contigs.RAST.CDS.2562 or ERR1022471.contigs.RAST.CDS.3631 or ERR1022471.contigs.RAST.CDS.2564 or ERR1022471.contigs.RAST.CDS.221 or ERR1022471.contigs.RAST.CDS.1571) and (ERR1022471.contigs.RAST.CDS.220 or ERR1022471.contigs.RAST.CDS.333) and unknown gene. MetaNetX MNXR69860.